A KEGG organism pathway
Organism: Pectinophora gossypiella (pink bollworm) (Eukaryotes > Animals > Insects > Lepidoptera)
Derived from the reference map by orthology, which does not show that the pathway is active here.

[Reaction sequence 1]
(1) Palmitoyl-CoA => 3-Dehydrosphinganine. Palmitoyl-CoA + L-Serine <=> 3-Dehydrosphinganine + CoA + CO2 (R01281, EC 2.3.1.50). Catalysed by serine palmitoyltransferase: lace (126368296), Spt-I (126372496).
(2) 3-Dehydrosphinganine => Sphinganine. Sphinganine + NADP+ <=> 3-Dehydrosphinganine + NADPH + H+ (R02978, EC 1.1.1.102). Catalysed by 3-dehydrosphinganine reductase: Kdsr (126371300).
(3) Sphinganine => Dihydroceramide. Acyl-CoA + Sphinganine <=> CoA + Dihydroceramide (R06517, EC 2.3.1.291). Catalysed by sphingoid base N-palmitoyltransferase: 126376270, 126376271.
(4) Dihydroceramide => N-Acylsphingosine. Dihydroceramide + 2 Ferrocytochrome b5 + Oxygen + 2 H+ <=> N-Acylsphingosine + 2 Ferricytochrome b5 + 2 H2O (R06519, EC 1.14.19.17). Catalysed by sphingolipid 4-desaturase/C4-monooxygenase: ifc (126379241).
(5) N-Acylsphingosine => Sphingosine. N-Acylsphingosine + H2O <=> Fatty acid + Sphingosine (R01494, EC 3.5.1.23). Catalysed by alkaline ceramidase: bwa (126372955); neutral ceramidase: CDase (126368383), 126381714.

[Further reactions]
- Dihydroceramide => Sphinganine. Dihydroceramide + H2O <=> Fatty acid + Sphinganine (R06518, EC 3.5.1.23). Catalysed by neutral ceramidase: CDase, 126381714.
- Phytoceramide => Phytosphingosine. Phytoceramide + H2O <=> Fatty acid + Phytosphingosine (R06528, EC 3.5.1.23). Catalysed by neutral ceramidase: CDase, 126381714.
- N-Acylsphingosine <=> Sphingomyelin. N-Acylsphingosine + Phosphatidylcholine <=> Sphingomyelin + 1,2-Diacyl-sn-glycerol (R08969, EC 2.7.8.27). Catalysed by sphingomyelin synthase / ceramide phosphoethanolamine synthase / phosphatidylethanolamine phospholipase C: 126366522.
- N-Acylsphingosine => Ceramide phosphoethanolamine. Phosphatidylethanolamine + N-Acylsphingosine <=> Ceramide phosphoethanolamine + 1,2-Diacyl-sn-glycerol (R13541, EC 2.7.8.48). Catalysed by sphingomyelin synthase / ceramide phosphoethanolamine synthase / phosphatidylethanolamine phospholipase C: 126366522.
- Sphingosine => N-Acylsphingosine. Acyl-CoA + Sphingosine <=> CoA + N-Acylsphingosine (R01496, EC 2.3.1.291). Catalysed by sphingoid base N-palmitoyltransferase: 126376270, 126376271.

This pathway is Sphingolipid metabolism - Pectinophora gossypiella (pink bollworm).
KEGG pathway pgw00600
Class: Metabolism > Lipid metabolism

[Modules complete in this genome]
- Sphingosine biosynthesis (M00099)
- Sphingosine degradation (M00100)
- Ceramide biosynthesis (M00094)
